# Tp53
Organism: Rattus norvegicus (translated from human by orthology)
Modification: phosphorylation
Evidence: text mining, prediction, high-throughput screens or automatic expansion of pathway diagrams; not curated as such by hand; the effect may be indirect
Protein name: Cellular tumor antigen p53

Proteins and sites reported downstream:
- Cdk1: Tyr15 [REACH; PMID 15529313]
- Chek1: Ser317 [REACH; PMID 29874588]
- Dusp26: Ser20 [Sparser; PMID 20562916]
- Eif4ebp1: Thr69 [REACH; PMID 33038921]
- Fabp5: Ser16 [Sparser; PMID 27047747]
- Hsf1: Ser326 [Sparser; PMID 24763051]
- Igf1r: Tyr1162 [BEL-Large-Corpus; PMID 19738076]
- Pkm: Tyr105 [REACH, Sparser; PMID 27385486]
- Ppp1r12a: Thr697 [REACH; PMID 24343302]
- Rela: Ser535 [Sparser; PMID 18477470]
- Rpa2: Ser33 [REACH; PMID 29874588]
- Stat1: Tyr701 [REACH; PMID 31506076]
- Stat3: Tyr705 [REACH; PMID 29518696]
- Tp53: Ser6 [REACH; PMID 27428957]; Ser15 [REACH, Sparser; PMID 14757188, 16151020, 16426974, 17932621, 19166313, 21303982, 21315088, 25697906, 26290450, 26832796, 26965143, 27031960, 27199919, 27663420, 28842590, 30158672, 30177839, 31594538, 33411764, 33431809, 33547416]; Thr18 [REACH; PMID 22112863]; Ser20 [REACH, Sparser; PMID 21624367, 24982848, 26882840, 31594538]; Ser39 [REACH, Sparser; PMID 20354524, 22112863]; Ser313 [REACH, Sparser; PMID 30266789, 30481564]; Ser376 [REACH; PMID 23840442]; Ser390 [REACH, Sparser; PMID 20354524, 2052362, 29033320]